MapMan bin: Protein homeostasis > ubiquitin-proteasome system > ubiquitin-fold protein conjugation > CULLIN-based E3 ubiquitin ligase activities > CUL1-based/SCF E3 ubiquitin ligase complexes > F-BOX regulatory substrate adaptor activities > substrate adaptor *(SKIP5)
Species: Solanum tuberosum
Database: MapMan bin assignment (Mercator4 v7, UniTato)
Identifier: 19.2.2.12.3.3.17
Parent bin: Protein homeostasis > ubiquitin-proteasome system > ubiquitin-fold protein conjugation > CULLIN-based E3 ubiquitin ligase activities > CUL1-based/SCF E3 ubiquitin ligase complexes > F-BOX regulatory substrate adaptor activities

Genes assigned to this bin (1):
- Soltu.DM.11G008560
